Protein glycosylation in Pyrenophora teres f. teres 0-1

Class: Protein modification. Proteins placed by automatic annotation (unreviewed entries).

Member: UDP-N-acetylglucosamine--dolichyl-phosphate N-acetylglucosaminephosphotransferase (EC 2.7.8.15). Genes: PTT_09556 (E3RM96)
  a di-trans,poly-cis-dolichyl phosphate + UDP-N-acetyl-alpha-D-glucosamine = an N-acetyl-alpha-D-glucosaminyl-diphospho-di-trans,poly-cis-dolichol + UMP [RHEA:13289]
Member: dolichyldiphosphatase (EC 3.6.1.43). Genes: PTT_08684 (E3RKC8)
  a di-trans,poly-cis-dolichyl diphosphate + H2O = a di-trans,poly-cis-dolichyl phosphate + phosphate + H(+) [RHEA:14385]
Member: dolichyl-phosphate-mannose--protein mannosyltransferase (EC 2.4.1.109). Genes: PTT_12634 (E3RU86)
  a di-trans,poly-cis-dolichyl beta-D-mannosyl phosphate + L-seryl-[protein] = 3-O-(alpha-D-mannosyl)-L-seryl-[protein] + a di-trans,poly-cis-dolichyl phosphate + H(+) [RHEA:17377]
  a di-trans,poly-cis-dolichyl beta-D-mannosyl phosphate + L-threonyl-[protein] = 3-O-(alpha-D-mannosyl)-L-threonyl-[protein] + a di-trans,poly-cis-dolichyl phosphate + H(+) [RHEA:53396]
Member: dolichyl-phosphate beta-D-mannosyltransferase (EC 2.4.1.83). Genes: PTT_07599 (E3RI06)
  a di-trans,poly-cis-dolichyl phosphate + GDP-alpha-D-mannose = a di-trans,poly-cis-dolichyl beta-D-mannosyl phosphate + GDP [RHEA:21184]
Member: dolichyl-diphosphooligosaccharide--protein glycotransferase (EC 2.4.99.18). Genes: PTT_06248 (E3RFG3)
  a di-trans,poly-cis-dolichyl diphosphooligosaccharide + L-asparaginyl-[protein] = N(4)-(oligosaccharide-(1->4)-N-acetyl-beta-D-glucosaminyl-(1->4)-N-acetyl-beta-D-glucosaminyl)-L-asparaginyl-[protein] + a di-trans,poly-cis-dolichyl diphosphate + H(+) [RHEA:22980]
Member: GDP-Man:Man1GlcNAc2-PP-dolichol alpha-1,3-mannosyltransferase (EC 2.4.1.132); GDP-Man:Man2GlcNAc2-PP-dolichol alpha-1,6-mannosyltransferase (EC 2.4.1.257). Genes: PTT_03994 (E3RE85)
  a beta-D-Man-(1->4)-beta-D-GlcNAc-(1->4)-alpha-D-GlcNAc-diphospho-di-trans,poly-cis-dolichol + GDP-alpha-D-mannose = an alpha-D-Man-(1->3)-beta-D-Man-(1->4)-beta-D-GlcNAc-(1->4)-alpha-D-GlcNAc-diphospho-di-trans,poly-cis-dolichol + GDP + H(+) [RHEA:29515]
  an alpha-D-Man-(1->3)-beta-D-Man-(1->4)-beta-D-GlcNAc-(1->4)-alpha-D-GlcNAc-diphospho-di-trans,poly-cis-dolichol + GDP-alpha-D-mannose = an alpha-D-Man-(1->3)-[alpha-D-Man-(1->6)]-beta-D-Man-(1->4)-beta-D-GlcNAc-(1->4)-alpha-D-GlcNAc-diphospho-di-trans,poly-cis-dolichol + GDP + H(+) [RHEA:29519]
Member: GDP-Man:Man3GlcNAc2-PP-dolichol alpha-1,2-mannosyltransferase (EC 2.4.1.131). Genes: PTT_15916 (E3S165)
  an alpha-D-Man-(1->3)-[alpha-D-Man-(1->6)]-beta-D-Man-(1->4)-beta-D-GlcNAc-(1->4)-alpha-D-GlcNAc-diphospho-di-trans,poly-cis-dolichol + 2 GDP-alpha-D-mannose = an alpha-D-Man-(1->2)-alpha-D-Man-(1->2)-alpha-D-Man-(1->3)-[alpha-D-Man-(1->6)]-beta-D-Man-(1->4)-beta-D-GlcNAc-(1->4)-alpha-D-GlcNAc-diphospho-di-trans,poly-cis-dolichol + 2 GDP + 2 H(+) [RHEA:29523]
Member: dolichyl-P-Man:Man5GlcNAc2-PP-dolichol alpha-1,3-mannosyltransferase (EC 2.4.1.258). Genes: PTT_10389 (E3RP57)
  an alpha-D-Man-(1->2)-alpha-D-Man-(1->2)-alpha-D-Man-(1->3)-[alpha-D-Man-(1->6)]-beta-D-Man-(1->4)-beta-D-GlcNAc-(1->4)-alpha-D-GlcNAc-diphospho-di-trans,poly-cis-dolichol + a di-trans,poly-cis-dolichyl beta-D-mannosyl phosphate = an alpha-D-Man-(1->2)-alpha-D-Man-(1->2)-alpha-D-Man-(1->3)-[alpha-D-Man-(1->3)-alpha-D-Man-(1->6)]-beta-D-Man-(1->4)-beta-D-GlcNAc-(1->4)-alpha-D-GlcNAc-diphospho-di-trans,poly-cis-dolichol + a di-trans,poly-cis-dolichyl phosphate + H(+) [RHEA:29527]
Member: dolichyl-P-Man:Man7GlcNAc2-PP-dolichol alpha-1,6-mannosyltransferase (EC 2.4.1.260). Genes: PTT_15141 (E3RZN9)
  an alpha-D-Man-(1->2)-alpha-D-Man-(1->2)-alpha-D-Man-(1->3)-[alpha-D-Man-(1->2)-alpha-D-Man-(1->3)-alpha-D-Man-(1->6)]-beta-D-Man-(1->4)-beta-D-GlcNAc-(1->4)-alpha-D-GlcNAc-diphospho-di-trans,poly-cis-dolichol + a di-trans,poly-cis-dolichyl beta-D-mannosyl phosphate = an alpha-D-Man-(1->2)-alpha-D-Man-(1->2)-alpha-D-Man-(1->3)-[alpha-D-Man-(1->2)-alpha-D-Man-(1->3)-[alpha-D-Man-(1->6)]-alpha-D-Man-(1->6)]-beta-D-Man-(1->4)-beta-D-GlcNAc-(1->4)-alpha-D-GlcNAc-diphospho-di-trans,poly-cis-dolichol + a di-trans,poly-cis-dolichyl phosphate + H(+) [RHEA:29535]
Member: dolichyl-P-Glc:Glc2Man9GlcNAc2-PP-dolichol alpha-1,2-glucosyltransferase (EC 2.4.1.256). Genes: PTT_02199 (E3RDG0)
  an alpha-D-Glc-(1->3)-alpha-D-Glc-(1->3)-alpha-D-Man-(1->2)-alpha-D-Man-(1->2)-alpha-D-Man-(1->3)-[alpha-D-Man-(1->2)-alpha-D-Man-(1->3)-[alpha-D-Man-(1->2)-alpha-D-Man-(1->6)]-alpha-D-Man-(1->6)]-beta-D-Man-(1->4)-beta-D-GlcNAc-(1->4)-alpha-D-GlcNAc-diphospho-di-trans,poly-cis-dolichol + a di-trans,poly-cis-dolichyl beta-D-glucosyl phosphate = a alpha-D-Glc-(1->2)-alpha-D-Glc-(1->3)-alpha-D-Glc-(1->3)-alpha-D-Man-(1->2)-alpha-D-Man-(1->2)-alpha-D-Man-(1->3)-[alpha-D-Man-(1->2)-alpha-D-Man-(1->3)-[alpha-D-Man-(1->2)-alpha-D-Man-(1->6)]-alpha-D-Man-(1->6)]-beta-D-Man-(1->4)-beta-D-GlcNAc-(1->4)-alpha-D-GlcNAc-diphospho-di-trans,poly-cis-dolichol + a di-trans,poly-cis-dolichyl phosphate + H(+) [RHEA:29543]
Member: ditrans,polycis-polyprenyl diphosphate synthase [(2E,6E)-farnesyl diphosphate specific] (EC 2.5.1.87). Genes: PTT_09135 (E3RLA9)
  n isopentenyl diphosphate + (2E,6E)-farnesyl diphosphate = a di-trans,poly-cis-polyprenyl diphosphate + n diphosphate [RHEA:53008]
Member: dolichyl-phosphate-mannose--protein mannosyltransferase (EC 2.4.1.109). Genes: PTT_06995 (E3RGQ1), PTT_10620 (E3RPN5)
  a di-trans,poly-cis-dolichyl beta-D-mannosyl phosphate + L-threonyl-[protein] = 3-O-(alpha-D-mannosyl)-L-threonyl-[protein] + a di-trans,poly-cis-dolichyl phosphate + H(+) [RHEA:53396]
  a di-trans,poly-cis-dolichyl beta-D-mannosyl phosphate + L-seryl-[protein] = 3-O-(alpha-D-mannosyl)-L-seryl-[protein] + a di-trans,poly-cis-dolichyl phosphate + H(+) [RHEA:17377]
Member: mannosyl-oligosaccharide 1,2-alpha-mannosidase (EC 3.2.1.113). Genes: PTT_18162 (E3S642)
  N(4)-(alpha-D-Man-(1->2)-alpha-D-Man-(1->2)-alpha-D-Man-(1->3)-[alpha-D-Man-(1->2)-alpha-D-Man-(1->3)-[alpha-D-Man-(1->2)-alpha-D-Man-(1->6)]-alpha-D-Man-(1->6)]-beta-D-Man-(1->4)-beta-D-GlcNAc-(1->4)-beta-D-GlcNAc)-L-asparaginyl-[protein] (N-glucan mannose isomer 9A1,2,3B1,2,3) + 4 H2O = N(4)-(alpha-D-Man-(1->3)-[alpha-D-Man-(1->3)-[alpha-D-Man-(1->6)]-alpha-D-Man-(1->6)]-beta-D-Man-(1->4)-beta-D-GlcNAc-(1->4)-beta-D-GlcNAc)-L-asparaginyl-[protein] (N-glucan mannose isomer 5A1,2) + 4 beta-D-mannose [RHEA:56008]
  N(4)-(alpha-D-Man-(1->2)-alpha-D-Man-(1->2)-alpha-D-Man-(1->3)-[alpha-D-Man-(1->3)-[alpha-D-Man-(1->2)-alpha-D-Man-(1->6)]-alpha-D-Man-(1->6)]-beta-D-Man-(1->4)-beta-D-GlcNAc-(1->4)-beta-D-GlcNAc)-L-asparaginyl-[protein] (N-glucan mannose isomer 8A1,2,3B1,3) + 3 H2O = N(4)-(alpha-D-Man-(1->3)-[alpha-D-Man-(1->3)-[alpha-D-Man-(1->6)]-alpha-D-Man-(1->6)]-beta-D-Man-(1->4)-beta-D-GlcNAc-(1->4)-beta-D-GlcNAc)-L-asparaginyl-[protein] (N-glucan mannose isomer 5A1,2) + 3 beta-D-mannose [RHEA:56028]
Member: mannosyl-oligosaccharide 1,2-alpha-mannosidase (EC 3.2.1.113). Genes: PTT_09488 (E3RM49), PTT_19626 (E3S9C4)
  N(4)-(alpha-D-Man-(1->2)-alpha-D-Man-(1->2)-alpha-D-Man-(1->3)-[alpha-D-Man-(1->3)-[alpha-D-Man-(1->2)-alpha-D-Man-(1->6)]-alpha-D-Man-(1->6)]-beta-D-Man-(1->4)-beta-D-GlcNAc-(1->4)-beta-D-GlcNAc)-L-asparaginyl-[protein] (N-glucan mannose isomer 8A1,2,3B1,3) + 3 H2O = N(4)-(alpha-D-Man-(1->3)-[alpha-D-Man-(1->3)-[alpha-D-Man-(1->6)]-alpha-D-Man-(1->6)]-beta-D-Man-(1->4)-beta-D-GlcNAc-(1->4)-beta-D-GlcNAc)-L-asparaginyl-[protein] (N-glucan mannose isomer 5A1,2) + 3 beta-D-mannose [RHEA:56028]
  N(4)-(alpha-D-Man-(1->2)-alpha-D-Man-(1->2)-alpha-D-Man-(1->3)-[alpha-D-Man-(1->2)-alpha-D-Man-(1->3)-[alpha-D-Man-(1->2)-alpha-D-Man-(1->6)]-alpha-D-Man-(1->6)]-beta-D-Man-(1->4)-beta-D-GlcNAc-(1->4)-beta-D-GlcNAc)-L-asparaginyl-[protein] (N-glucan mannose isomer 9A1,2,3B1,2,3) + 4 H2O = N(4)-(alpha-D-Man-(1->3)-[alpha-D-Man-(1->3)-[alpha-D-Man-(1->6)]-alpha-D-Man-(1->6)]-beta-D-Man-(1->4)-beta-D-GlcNAc-(1->4)-beta-D-GlcNAc)-L-asparaginyl-[protein] (N-glucan mannose isomer 5A1,2) + 4 beta-D-mannose [RHEA:56008]
Member: polyprenal reductase (EC 1.3.1.94). Genes: PTT_08450 (E3RJT9)
  a di-trans,poly-cis-dolichal + NADP(+) = a di-trans,poly-cis-polyprenal + NADPH + H(+) [RHEA:80727]
Other members. Genes: PTT_01211 (E3RCW5), PTT_05232 (E3REW6), PTT_08231 (E3RJB8), PTT_08766 (E3RKK1), PTT_08985 (E3RL12), PTT_10639 (E3RPQ1), PTT_11965 (E3RSQ2), PTT_12303 (E3RTH8), PTT_12478 (E3RTW4), PTT_13361 (E3RVX4), PTT_13534 (E3RWA5), PTT_13683 (E3RWK7), PTT_13721 (E3RWP0), PTT_14019 (E3RXB5), PTT_14370 (E3RY23), PTT_14601 (E3RYH9), PTT_15334 (E3RZZ9), PTT_15922 (E3S171), PTT_15923 (E3S172), PTT_19077 (E3S855)
